UDP-N-acetylmuramoyl-pentapeptide biosynthesis III (meso-diaminopimelate containing) in Chordaria linearis
Subsystem of phaeogem Chordaria linearis, a genome-scale metabolic model of Chordaria linearis. It holds 4 reactions and 2 genes.

1. D-AlanineD-Alanine ligase (ADP-forming) (DALADALALIG-RXN)
   2 D-alanine + ATP => H+ + D-alanyl-D-alanine + phosphate + ADP  (cytosol)
   Genes: C_linearis_contig37_9278_1

2. Phosphoenolpyruvate:UDP-N-acetyl-D-glucosamine (UDPNACETYLGLUCOSAMENOLPYRTRANS-RXN)
   UDP-N-acetyl-α-D-glucosamine + phosphoenolpyruvate => UDP-N-acetyl-α-D-glucosamine-enolpyruvate + phosphate  (cytosol)
   Genes: C_linearis_contig24_6223_1

3. UDP-N-acetylmuramate:NADP+ oxidoreductase (UDPNACETYLMURAMATEDEHYDROG-RXN)
   H+ + NADPH + UDP-N-acetyl-α-D-glucosamine-enolpyruvate => NADP+ + UDP-N-acetyl-α-D-muramate  (cytosol)
   Genes: C_linearis_contig37_9278_1

4. UDP-N-acetylmuramate:L-alanine ligase (ADP-forming) (UDP-NACMUR-ALA-LIG-RXN)
   UDP-N-acetyl-α-D-muramate + ATP + L-alanine => ADP + H+ + phosphate + UDP-N-acetyl-α-D-muramoyl-L-alanine  (cytosol)
   Genes: C_linearis_contig37_9278_1

Genes: C_linearis_contig37_9278_1, C_linearis_contig24_6223_1